Peptidoglycan biosynthesis in Aliiroseovarius crassostreae

Class: Cell wall biogenesis. Proteins placed by automatic annotation (unreviewed entries).

Member: D-alanine--D-alanine ligase (EC 6.3.2.4). Genes: ddl (AKJ29_04730, A0A0P7J2N4)
  2 D-alanine + ATP = D-alanyl-D-alanine + ADP + phosphate + H(+) [RHEA:11224]
Member: UDP-N-acetylmuramate dehydrogenase (EC 1.3.1.98). Genes: murB (AKJ29_04735, A0A0P7HZB6)
  UDP-N-acetyl-alpha-D-muramate + NADP(+) = UDP-N-acetyl-3-O-(1-carboxyvinyl)-alpha-D-glucosamine + NADPH + H(+) [RHEA:12248]
Member: glutamate racemase (EC 5.1.1.3). Genes: murI (AKJ29_11415, A0A0P7KMD9)
  L-glutamate = D-glutamate [RHEA:12813]
Member: UDP-N-acetylmuramoyl-L-alanine--D-glutamate ligase (EC 6.3.2.9). Genes: murD (AKJ29_07495, A0A0P7HZU3)
  UDP-N-acetyl-alpha-D-muramoyl-L-alanine + D-glutamate + ATP = UDP-N-acetyl-alpha-D-muramoyl-L-alanyl-D-glutamate + ADP + phosphate + H(+) [RHEA:16429]
Member: UDP-N-acetylglucosamine 1-carboxyvinyltransferase (EC 2.5.1.7). Genes: murA (AKJ29_12370, A0A0P7IVX1)
  phosphoenolpyruvate + UDP-N-acetyl-alpha-D-glucosamine = UDP-N-acetyl-3-O-(1-carboxyvinyl)-alpha-D-glucosamine + phosphate [RHEA:18681]
Member: UDP-N-acetylmuramate--L-alanine ligase (EC 6.3.2.8). Genes: murC (AKJ29_04750, A0A0P7ID49)
  UDP-N-acetyl-alpha-D-muramate + L-alanine + ATP = UDP-N-acetyl-alpha-D-muramoyl-L-alanine + ADP + phosphate + H(+) [RHEA:23372]
Member: UDP-N-acetylmuramoyl-L-alanyl-D-glutamate--2,6-diaminopimelate ligase (EC 6.3.2.13). Genes: murE (AKJ29_07480, A0A0P7JM32)
  UDP-N-acetyl-alpha-D-muramoyl-L-alanyl-D-glutamate + meso-2,6-diaminopimelate + ATP = UDP-N-acetyl-alpha-D-muramoyl-L-alanyl-gamma-D-glutamyl-meso-2,6-diaminopimelate + ADP + phosphate + H(+) [RHEA:23676]
Member: peptidoglycan glycosyltransferase (EC 2.4.99.28). Genes: AKJ29_08210 (A0A0P7I044), mrdB (AKJ29_16860, A0A0P7I4S4), AKJ29_06930 (A0A0P7J166), mtgA (AKJ29_06150, A0A0P7KQR0)
  [GlcNAc-(1->4)-Mur2Ac(oyl-L-Ala-gamma-D-Glu-L-Lys-D-Ala-D-Ala)](n)-di-trans,octa-cis-undecaprenyl diphosphate + beta-D-GlcNAc-(1->4)-Mur2Ac(oyl-L-Ala-gamma-D-Glu-L-Lys-D-Ala-D-Ala)-di-trans,octa-cis-undecaprenyl diphosphate = [GlcNAc-(1->4)-Mur2Ac(oyl-L-Ala-gamma-D-Glu-L-Lys-D-Ala-D-Ala)](n+1)-di-trans,octa-cis-undecaprenyl diphosphate + di-trans,octa-cis-undecaprenyl diphosphate + H(+) [RHEA:23708]
Member: UDP-N-acetylmuramoyl-tripeptide--D-alanyl-D-alanine ligase (EC 6.3.2.10). Genes: murF (AKJ29_07485, A0A0P7J363)
  D-alanyl-D-alanine + UDP-N-acetyl-alpha-D-muramoyl-L-alanyl-gamma-D-glutamyl-meso-2,6-diaminopimelate + ATP = UDP-N-acetyl-alpha-D-muramoyl-L-alanyl-gamma-D-glutamyl-meso-2,6-diaminopimeloyl-D-alanyl-D-alanine + ADP + phosphate + H(+) [RHEA:28374]
Member: phospho-N-acetylmuramoyl-pentapeptide-transferase (EC 2.7.8.13). Genes: mraY (AKJ29_07490, A0A0P7IV29)
  UDP-N-acetyl-alpha-D-muramoyl-L-alanyl-gamma-D-glutamyl-meso-2,6-diaminopimeloyl-D-alanyl-D-alanine + di-trans,octa-cis-undecaprenyl phosphate = di-trans,octa-cis-undecaprenyl diphospho-N-acetyl-alpha-D-muramoyl-L-alanyl-D-glutamyl-meso-2,6-diaminopimeloyl-D-alanyl-D-alanine + UMP [RHEA:28386]
Member: undecaprenyldiphospho-muramoylpentapeptide beta-N-acetylglucosaminyltransferase (EC 2.4.1.227). Genes: murG (AKJ29_04755, A0A0P7ISZ0)
  di-trans,octa-cis-undecaprenyl diphospho-N-acetyl-alpha-D-muramoyl-L-alanyl-D-glutamyl-meso-2,6-diaminopimeloyl-D-alanyl-D-alanine + UDP-N-acetyl-alpha-D-glucosamine = di-trans,octa-cis-undecaprenyl diphospho-[N-acetyl-alpha-D-glucosaminyl-(1->4)]-N-acetyl-alpha-D-muramoyl-L-alanyl-D-glutamyl-meso-2,6-diaminopimeloyl-D-alanyl-D-alanine + UDP + H(+) [RHEA:31227]
Other members. Genes: AKJ29_01095 (A0A0N8IBD1), AKJ29_09235 (A0A0P7I0Q1), AKJ29_07570 (A0A0P7IDJ4), AKJ29_02975 (A0A0P7IRW6), AKJ29_09105 (A0A0P7IU33), murJ (AKJ29_16355, A0A0P7IX42), AKJ29_05705 (A0A0P7J1A3), AKJ29_01245 (A0A0P7JNQ2), AKJ29_14975 (A0A0P7KNX2)
